Transport, extracellular in Aneurinibacillus aneurinilyticus ATCC 12856 (part 2 of 2)
Subsystem of AGORA2 Aneurinibacillus aneurinilyticus ATCC 12856, a genome-scale metabolic model of Aneurinibacillus aneurinilyticus ATCC 12856, version 2.01. It holds 177 reactions and 151 genes.

85. Glycyl-L-methionine transport via ABC system
   ATP [cytosol] + Glycyl-L-methionine [extracellular space] + H2O [cytosol] → ADP [cytosol] + Glycyl-L-methionine [cytosol] + H+ [cytosol] + phosphate [cytosol]
   Genes: (g.216026.CDS.1064 or g.216026.CDS.4795 or g.216026.CDS.2943 or g.216026.CDS.3213) or (g.216026.CDS.3229 or g.216026.CDS.4353) or (g.216026.CDS.4951 or g.216026.CDS.3349 or g.216026.CDS.1392) or g.216026.CDS.1642 or (g.216026.CDS.2061 or g.216026.CDS.3478 or g.216026.CDS.4629)

86. Glycyl-L-phenylalanine transport via ABC system
   ATP [cytosol] + Glycylphenylalanine [extracellular space] + H2O [cytosol] → ADP [cytosol] + Glycylphenylalanine [cytosol] + H+ [cytosol] + phosphate [cytosol]
   Genes: (g.216026.CDS.3213 or g.216026.CDS.2943 or g.216026.CDS.4795 or g.216026.CDS.1064) or (g.216026.CDS.3229 or g.216026.CDS.4353) or (g.216026.CDS.4951 or g.216026.CDS.3349 or g.216026.CDS.1392) or g.216026.CDS.1642 or (g.216026.CDS.4629 or g.216026.CDS.2061 or g.216026.CDS.3478)

87. Glycyl-L-proline transport via ABC system
   ATP [cytosol] + Glycylproline [extracellular space] + H2O [cytosol] → ADP [cytosol] + Glycylproline [cytosol] + H+ [cytosol] + phosphate [cytosol]
   Genes: (g.216026.CDS.1064 or g.216026.CDS.4795 or g.216026.CDS.3213 or g.216026.CDS.2943) or (g.216026.CDS.3229 or g.216026.CDS.4353) or (g.216026.CDS.4951 or g.216026.CDS.3349 or g.216026.CDS.1392) or g.216026.CDS.1642 or (g.216026.CDS.3478 or g.216026.CDS.2061 or g.216026.CDS.4629)

88. Glycyl-L-tyrosine transport via ABC system
   ATP [cytosol] + Glycyl-L-tyrosine [extracellular space] + H2O [cytosol] → ADP [cytosol] + Glycyl-L-tyrosine [cytosol] + H+ [cytosol] + phosphate [cytosol]
   Genes: (g.216026.CDS.2943 or g.216026.CDS.3213 or g.216026.CDS.4795 or g.216026.CDS.1064) or (g.216026.CDS.3229 or g.216026.CDS.4353) or (g.216026.CDS.1392 or g.216026.CDS.3349 or g.216026.CDS.4951) or g.216026.CDS.1642 or (g.216026.CDS.4629 or g.216026.CDS.2061 or g.216026.CDS.3478)

89. Glycine Reversible Transport via Proton Symport
   Glycine [extracellular space] + H+ [extracellular space] ⇌ Glycine [cytosol] + H+ [cytosol]
   Genes: g.216026.CDS.1115

90. guanine transport in via proton symport
   Guanine [extracellular space] + H+ [extracellular space] → Guanine [cytosol] + H+ [cytosol]

91. H2O Transport via Diffusion
   H2O [extracellular space] ⇌ H2O [cytosol]

92. Heme transport via ABC system, EC 3.6.3.41
   ATP [cytosol] + H2O [cytosol] + Protoheme [extracellular space] → ADP [cytosol] + H+ [cytosol] + Protoheme [cytosol] + phosphate [cytosol]

93. Mercury (Hg+2) ABC transporter
   ATP [cytosol] + H2O [cytosol] + Hg2+ [cytosol] → ADP [cytosol] + H+ [cytosol] + Hg2+ [extracellular space] + phosphate [cytosol]
   Genes: g.216026.CDS.2159 or g.216026.CDS.1329

94. L-histidine reversible transport via proton symport
   H+ [extracellular space] + L-histidine [extracellular space] ⇌ H+ [cytosol] + L-histidine [cytosol]

95. hydroxyphenylacetate transport in via proton symporter
   4-hydroxyphenylacetate [extracellular space] + H+ [extracellular space] ⇌ 4-hydroxyphenylacetate [cytosol] + H+ [cytosol]

96. Hypoxanthine transport irreversible
   Hypoxanthine [extracellular space] → Hypoxanthine [cytosol]
   Genes: g.216026.CDS.2856 or g.216026.CDS.3937

97. L-isoleucine transport via ABC system
   ATP [cytosol] + H2O [cytosol] + L-isoleucine [extracellular space] → ADP [cytosol] + H+ [cytosol] + L-isoleucine [cytosol] + phosphate [cytosol]
   Genes: g.216026.CDS.2259 or g.216026.CDS.2768 or g.216026.CDS.2011 or g.216026.CDS.2913 or g.216026.CDS.2886

98. L-isoleucine reversible transport via proton symport
   H+ [extracellular space] + L-isoleucine [extracellular space] ⇌ H+ [cytosol] + L-isoleucine [cytosol]
   Genes: g.216026.CDS.1172 or g.216026.CDS.3890 or g.216026.CDS.3773

99. Indole transport via proton symport, reversible
   H+ [extracellular space] + Indole [extracellular space] ⇌ H+ [cytosol] + Indole [cytosol]

100. Inosine Transport in via Proton Symport, Reversible
   H+ [extracellular space] + Inosine [extracellular space] ⇌ H+ [cytosol] + Inosine [cytosol]
   Genes: g.216026.CDS.0

101. L-leucine transport via ABC system
   ATP [cytosol] + H2O [cytosol] + L-leucine [extracellular space] → ADP [cytosol] + H+ [cytosol] + L-leucine [cytosol] + phosphate [cytosol]
   Genes: g.216026.CDS.2259 or g.216026.CDS.2768 or g.216026.CDS.2011 or g.216026.CDS.2913 or g.216026.CDS.2886

102. L-leucine reversible transport via proton symport
   H+ [extracellular space] + L-leucine [extracellular space] ⇌ H+ [cytosol] + L-leucine [cytosol]
   Genes: g.216026.CDS.3773 or g.216026.CDS.3890 or g.216026.CDS.1172

103. L-Lactate Reversible Transport via Proton Symport
   H+ [extracellular space] + L-lactate [extracellular space] ⇌ H+ [cytosol] + L-lactate [cytosol]
   Genes: g.216026.CDS.1348

104. maltohexaose transport via ABC system
   ATP [cytosol] + H2O [cytosol] + Maltohexaose [extracellular space] → ADP [cytosol] + H+ [cytosol] + Maltohexaose [cytosol] + phosphate [cytosol]
   Genes: g.216026.CDS.2475 or g.216026.CDS.2020

105. Maltotriose transport via ABC system, EC 3.6.3
   ATP [cytosol] + H2O [cytosol] + maltotriose [extracellular space] → ADP [cytosol] + H+ [cytosol] + maltotriose [cytosol] + phosphate [cytosol]
   Genes: unknown genes and (g.216026.CDS.2475 or g.216026.CDS.2020) and unknown gene

106. maltose transport via ABC system, EC 3.6.3.19
   ATP [cytosol] + H2O [cytosol] + Maltose [extracellular space] → ADP [cytosol] + H+ [cytosol] + Maltose [cytosol] + phosphate [cytosol]
   Genes: (g.216026.CDS.2020 or g.216026.CDS.2475) or (unknown gene and g.216026.CDS.3171 and g.216026.CDS.3116) or g.216026.CDS.2020

107. maltose transport via PEP:Pyr PTS
   Maltose [extracellular space] + Phosphoenolpyruvate [cytosol] → Maltose 6-phosphate [cytosol] + Pyruvate [cytosol]
   Genes: g.216026.CDS.4206 and g.216026.CDS.4378 and unknown genes

108. Malate transport via proton symport (2 H)
   2 H+ [extracellular space] + L-malate [extracellular space] → 2 H+ [cytosol] + L-malate [cytosol]
   Genes: g.216026.CDS.3177

109. L-malate reversible transport via proton symport
   H+ [extracellular space] + L-malate [extracellular space] ⇌ H+ [cytosol] + L-malate [cytosol]

110. D-mannose transport via PEP:Pyr PTS
   D-Mannose [extracellular space] + Phosphoenolpyruvate [cytosol] → D-Mannose 6-phosphate [cytosol] + Pyruvate [cytosol]
   Genes: unknown genes and g.216026.CDS.4378 and unknown gene and g.216026.CDS.4206

111. L-methionyl-L-alanine transport via ABC system
   ATP [cytosol] + H2O [cytosol] + L-methionyl-L-alanine [extracellular space] → ADP [cytosol] + H+ [cytosol] + L-methionyl-L-alanine [cytosol] + phosphate [cytosol]
   Genes: (g.216026.CDS.4795 or g.216026.CDS.1064 or g.216026.CDS.2943 or g.216026.CDS.3213) or (g.216026.CDS.3229 or g.216026.CDS.4353) or (g.216026.CDS.1392 or g.216026.CDS.3349 or g.216026.CDS.4951) or g.216026.CDS.1642 or (g.216026.CDS.2061 or g.216026.CDS.3478 or g.216026.CDS.4629)

112. D-methionine transport via ABC system
   ATP [cytosol] + H2O [cytosol] + D-Methionine [extracellular space] → ADP [cytosol] + H+ [cytosol] + D-Methionine [cytosol] + phosphate [cytosol]
   Genes: unknown gene and (g.216026.CDS.1917 or g.216026.CDS.5322) and (g.216026.CDS.1806 or g.216026.CDS.5122 or g.216026.CDS.3452)

113. L-methionine S-oxide transport via ABC system
   ATP [cytosol] + H2O [cytosol] + L-Methionine Sulfoxide [extracellular space] → ADP [cytosol] + H+ [cytosol] + L-Methionine Sulfoxide [cytosol] + phosphate [cytosol]
   Genes: unknown gene and (g.216026.CDS.5122 or g.216026.CDS.3452 or g.216026.CDS.1806) and (g.216026.CDS.5322 or g.216026.CDS.1917)

114. L-methionine R-oxide transport via ABC system
   ATP [cytosol] + H2O [cytosol] + L-methionine-R-sulfoxide [extracellular space] → ADP [cytosol] + H+ [cytosol] + L-methionine-R-sulfoxide [cytosol] + phosphate [cytosol]
   Genes: unknown gene and (g.216026.CDS.1806 or g.216026.CDS.5122 or g.216026.CDS.3452) and (g.216026.CDS.5322 or g.216026.CDS.1917)

115. L-methionine transport via ABC system
   ATP [cytosol] + H2O [cytosol] + L-methionine [extracellular space] → ADP [cytosol] + H+ [cytosol] + L-methionine [cytosol] + phosphate [cytosol]
   Genes: (g.216026.CDS.1806 or g.216026.CDS.3452 or g.216026.CDS.5122) and (g.216026.CDS.5322 or g.216026.CDS.1917) and unknown gene

116. mannitol transport via PEP:Pyr PTS
   D-Mannitol [extracellular space] + Phosphoenolpyruvate [cytosol] → D-Mannitol 1-phosphate [cytosol] + Pyruvate [cytosol]
   Genes: unknown gene and g.216026.CDS.4206 and unknown gene and g.216026.CDS.4378 and unknown gene

117. manganese transport via ABC system, EC 3.6.3.35
   ATP [cytosol] + H2O [cytosol] + Mn2+ [extracellular space] → ADP [cytosol] + H+ [cytosol] + Mn2+ [cytosol] + phosphate [cytosol]
   Genes: g.216026.CDS.89 and g.216026.CDS.409 and g.216026.CDS.21 and g.216026.CDS.233

118. manganese transport in via proton symport
   H+ [extracellular space] + Mn2+ [extracellular space] → H+ [cytosol] + Mn2+ [cytosol]
   Genes: g.216026.CDS.881

119. molybdate transport via ABC system, EC 3.6.3.29
   ATP [cytosol] + H2O [cytosol] + Molybdate [extracellular space] → ADP [cytosol] + H+ [cytosol] + Molybdate [cytosol] + phosphate [cytosol]
   Genes: g.216026.CDS.14

120. Nicotinic acid transport by proton symport reversible
   H+ [cytosol] + Nicotinate [cytosol] ⇌ H+ [extracellular space] + Nicotinate [extracellular space]

121. Sodium Proton Antiporter (H:Na Is 1:1)
   H+ [extracellular space] + Sodium [cytosol] ⇌ H+ [cytosol] + Sodium [extracellular space]
   Genes: g.216026.CDS.990 or (g.216026.CDS.85 or g.216026.CDS.3663 or g.216026.CDS.217 or g.216026.CDS.2664) or (g.216026.CDS.1068 and (g.216026.CDS.2664 or g.216026.CDS.217 or g.216026.CDS.85 or g.216026.CDS.3663))

122. Transport of Ammonium ion, EC 3.2.1.18
   Ammonium [extracellular space] ⇌ Ammonium [cytosol]

123. nitrite transport in via proton symport, reversible
   H+ [extracellular space] + Nitrite [extracellular space] ⇌ H+ [cytosol] + Nitrite [cytosol]
   Genes: g.216026.CDS.2830 or g.216026.CDS.1485

124. nitrate transport in via proton symport
   H+ [extracellular space] + Nitrate [extracellular space] → H+ [cytosol] + Nitrate [cytosol]
   Genes: g.216026.CDS.1485 or g.216026.CDS.2830

125. O2 Transport (Diffusion)
   O2 [extracellular space] ⇌ O2 [cytosol]

126. Oxalate secretion by diffusion
   oxalate(2-) [cytosol] → oxalate(2-) [extracellular space]

127. Lead (Pb+2) ABC transporter
   ATP [cytosol] + H2O [cytosol] + Lead [cytosol] → ADP [cytosol] + H+ [cytosol] + Lead [extracellular space] + phosphate [cytosol]
   Genes: g.216026.CDS.1329 or g.216026.CDS.2159

128. L-phenylalanine reversible transport via proton symport
   H+ [extracellular space] + L-phenylalanine [extracellular space] ⇌ H+ [cytosol] + L-phenylalanine [cytosol]

129. phosphate transport via ABC system, EC 3.6.3.27
   ATP [cytosol] + H2O [cytosol] + phosphate [extracellular space] → ADP [cytosol] + H+ [cytosol] + 2 phosphate [cytosol]
   Genes: g.216026.CDS.700 and g.216026.CDS.29 and g.216026.CDS.564 and g.216026.CDS.467

130. PIt6b irreversible
   H+ [extracellular space] + phosphate [extracellular space] → H+ [cytosol] + phosphate [cytosol]
   Genes: g.216026.CDS.4079

131. PIt7ir
   3 Sodium [extracellular space] + phosphate [extracellular space] → 3 Sodium [cytosol] + phosphate [cytosol]
   Genes: g.216026.CDS.3833

132. Diphosphate export via proton symport
   H+ [cytosol] + Diphosphate [cytosol] → H+ [extracellular space] + Diphosphate [extracellular space]
   Genes: g.216026.CDS.4079

133. L-proline transport via ABC system
   ATP [cytosol] + H2O [cytosol] + L-proline [extracellular space] → ADP [cytosol] + H+ [cytosol] + phosphate [cytosol] + L-proline [cytosol]
   Genes: g.216026.CDS.2194 or g.216026.CDS.4011

134. Na+/Proline-L Symporter
   Sodium [extracellular space] + L-proline [extracellular space] → Sodium [cytosol] + L-proline [cytosol]
   Genes: g.216026.CDS.3944

135. Putrescine-ABC transport, EC 3.6.3.31
   ATP [cytosol] + H2O [cytosol] + Putrescine [extracellular space] → ADP [cytosol] + H+ [cytosol] + phosphate [cytosol] + Putrescine [cytosol]
   Genes: unknown genes and (g.216026.CDS.371 or g.216026.CDS.5360) and (g.216026.CDS.503 or g.216026.CDS.5170 or g.216026.CDS.343) and g.216026.CDS.797 and (g.216026.CDS.5236 or g.216026.CDS.942) and unknown gene

136. Pyridoxamine transport via ECF transporter
   ATP [cytosol] + H2O [cytosol] + Pyridoxamine [extracellular space] → ADP [cytosol] + H+ [cytosol] + phosphate [cytosol] + Pyridoxamine [cytosol]

137. Pyridoxine transport via ECF transporter
   ATP [cytosol] + H2O [cytosol] + Pyridoxine [extracellular space] → ADP [cytosol] + H+ [cytosol] + phosphate [cytosol] + Pyridoxine [cytosol]

138. Pyridoxal transport via ECF transporter
   ATP [cytosol] + H2O [cytosol] + Pyridoxal [extracellular space] → ADP [cytosol] + H+ [cytosol] + phosphate [cytosol] + Pyridoxal [cytosol]

139. riboflavin transport in via proton symport reversible
   H+ [extracellular space] + Riboflavin [extracellular space] ⇌ H+ [cytosol] + Riboflavin [cytosol]
   Genes: g.216026.CDS.2953

140. salicin transport via PEP:Pyr PTS
   Phosphoenolpyruvate [cytosol] + Salicin [extracellular space] → Pyruvate [cytosol] + Salicin 6-phosphate [cytosol]
   Genes: g.216026.CDS.4206 and g.216026.CDS.4378 and unknown genes

141. D sorbitol transport via PEPPyr PTS
   Phosphoenolpyruvate [cytosol] + D-glucitol [extracellular space] → Pyruvate [cytosol] + D-Sorbitol 6-phosphate [cytosol]
   Genes: unknown genes and g.216026.CDS.4378 and g.216026.CDS.4206

142. L-serine reversible transport via proton symport
   H+ [extracellular space] + L-serine [extracellular space] ⇌ H+ [cytosol] + L-serine [cytosol]
   Genes: g.216026.CDS.1115

143. Siroheme transport via ABC system
   ATP [cytosol] + H2O [cytosol] + Siroheme [extracellular space] → ADP [cytosol] + H+ [cytosol] + phosphate [cytosol] + Siroheme [cytosol]

144. sulfate transport in via proton symport
   H+ [extracellular space] + sulfate [extracellular space] ⇌ H+ [cytosol] + sulfate [cytosol]
   Genes: g.216026.CDS.4730 or g.216026.CDS.855

145. spermidine transport via ABC system, EC 3.6.3.31
   ATP [cytosol] + H2O [cytosol] + Spermidine [extracellular space] → ADP [cytosol] + H+ [cytosol] + phosphate [cytosol] + Spermidine [cytosol]
   Genes: unknown genes and (g.216026.CDS.5360 or g.216026.CDS.371) and (g.216026.CDS.942 or g.216026.CDS.5236) and (g.216026.CDS.503 or g.216026.CDS.5170 or g.216026.CDS.343) and g.216026.CDS.797 and unknown gene

146. succinate transport via proton symport (2 H)
   2 H+ [extracellular space] + Succinate [extracellular space] → 2 H+ [cytosol] + Succinate [cytosol]
   Genes: g.216026.CDS.3177

147. succinate transport via proton symport
   H+ [extracellular space] + Succinate [extracellular space] ⇌ H+ [cytosol] + Succinate [cytosol]

148. sucrose transport via PEP:Pyr PTS, EC 2.7.1.69
   Phosphoenolpyruvate [cytosol] + Sucrose [extracellular space] → Pyruvate [cytosol] + Sucrose 6-phosphate [cytosol]
   Genes: unknown gene and g.216026.CDS.4378 and unknown gene and g.216026.CDS.4206

149. sulfate transport via ABC system, EC 3.6.3.25
   ATP [cytosol] + H2O [cytosol] + sulfate [extracellular space] → ADP [cytosol] + H+ [cytosol] + phosphate [cytosol] + sulfate [cytosol]
   Genes: g.216026.CDS.976 and g.216026.CDS.997 and g.216026.CDS.563 and g.216026.CDS.822

150. Thymidine Transport in via Proton Symport Reversible
   H+ [extracellular space] + Thymidine [extracellular space] ⇌ H+ [cytosol] + Thymidine [cytosol]
   Genes: g.216026.CDS.0

151. thiamine transport via ABC system
   ATP [cytosol] + H2O [cytosol] + Thiamin [extracellular space] → ADP [cytosol] + H+ [cytosol] + phosphate [cytosol] + Thiamin [cytosol]
   Genes: unknown gene and g.216026.CDS.2584 and g.216026.CDS.2804

152. Thiamine Transport in via Proton Antiport
   H+ [cytosol] + Thiamin [extracellular space] ⇌ H+ [extracellular space] + Thiamin [cytosol]
   Genes: g.216026.CDS.481

153. trehalose transport via PEP:Pyr PTS, EC 2.7.1.69
   Phosphoenolpyruvate [cytosol] + Trehalose [extracellular space] → Pyruvate [cytosol] + alpha,alpha-Trehalose 6-phosphate [cytosol]
   Genes: g.216026.CDS.4378 and unknown gene and g.216026.CDS.4206 and unknown gene

154. L-tryptophan reversible transport via proton symport
   H+ [extracellular space] + L-tryptophan [extracellular space] ⇌ H+ [cytosol] + L-tryptophan [cytosol]

155. thiosulfate transport via ABC system, EC 3.6.3.25
   ATP [cytosol] + H2O [cytosol] + thiosulfate(2-) [extracellular space] → ADP [cytosol] + H+ [cytosol] + phosphate [cytosol] + thiosulfate(2-) [cytosol]
   Genes: g.216026.CDS.997 or g.216026.CDS.563

156. L-tyrosine reversible transport via proton symport
   H+ [extracellular space] + L-tyrosine [extracellular space] ⇌ H+ [cytosol] + L-tyrosine [cytosol]

157. uracil transport in via proton symport
   H+ [extracellular space] + uracil [extracellular space] → H+ [cytosol] + uracil [cytosol]
   Genes: g.216026.CDS.481 or g.216026.CDS.4684

158. Uridine Transport in via Proton Symport Reversible
   H+ [extracellular space] + Uridine [extracellular space] ⇌ H+ [cytosol] + Uridine [cytosol]
   Genes: g.216026.CDS.0

159. L-valine transport via ABC system
   ATP [cytosol] + H2O [cytosol] + L-valine [extracellular space] → ADP [cytosol] + H+ [cytosol] + phosphate [cytosol] + L-valine [cytosol]
   Genes: g.216026.CDS.2259 or g.216026.CDS.2768 or g.216026.CDS.2011 or g.216026.CDS.2913 or g.216026.CDS.2886

160. L-valine reversible transport via proton symport
   H+ [extracellular space] + L-valine [extracellular space] ⇌ H+ [cytosol] + L-valine [cytosol]
   Genes: g.216026.CDS.3773 or g.216026.CDS.3890 or g.216026.CDS.1172

161. xanthine transport in via proton symport
   H+ [extracellular space] + Xanthine [extracellular space] → H+ [cytosol] + Xanthine [cytosol]
   Genes: g.216026.CDS.2351

162. zinc transport via ABC system, EC 3.6.3.5
   ATP [cytosol] + H2O [cytosol] + Zinc [extracellular space] → ADP [cytosol] + H+ [cytosol] + phosphate [cytosol] + Zinc [cytosol]
   Genes: g.216026.CDS.2002 and g.216026.CDS.2132 and g.216026.CDS.2497

163. Major Facilitator (Mfs) Tcdb:2.A.18.6.3
   L-glutamate [extracellular space] + Sodium [extracellular space] → L-glutamate [cytosol] + Sodium [cytosol]
   Genes: (g.216026.CDS.2803 or g.216026.CDS.1307 or g.216026.CDS.2843) or g.216026.CDS.3434

164. Major Facilitator(MFS) TCDB:2.A.1.14.6
   Chloride [extracellular space] ⇌ Chloride [cytosol]

165. Copper transport via ABC system, EC 3.6.3.4
   ATP [cytosol] + Cu2+ [extracellular space] + H2O [cytosol] → ADP [cytosol] + Cu2+ [cytosol] + H+ [cytosol] + phosphate [cytosol]
   Genes: g.216026.CDS.2159 or g.216026.CDS.1329

166. Copper export via ATPase, EC 3.6.3, 3.6.3.4
   ATP [cytosol] + Cu2+ [cytosol] + H2O [cytosol] → ADP [cytosol] + Cu2+ [extracellular space] + H+ [cytosol] + phosphate [cytosol]
   Genes: g.216026.CDS.2159 or g.216026.CDS.1329

167. H+/K+ Gastric/Non-Gastric P-ATPase And ABC ATPase, EC 3.6.3.10, 3.6.3.12
   ATP [cytosol] + H2O [cytosol] + potassium [extracellular space] → ADP [cytosol] + H+ [extracellular space] + potassium [cytosol] + phosphate [cytosol]
   Genes: g.216026.CDS.913 or g.216026.CDS.741 or g.216026.CDS.811

168. potassium transport via uniport reversible (facilitated diffusion)
   potassium [extracellular space] ⇌ potassium [cytosol]

169. potassium proton antiporter irreversible
   H+ [extracellular space] + potassium [cytosol] → H+ [cytosol] + potassium [extracellular space]
   Genes: (g.216026.CDS.4609 or g.216026.CDS.2157) or (g.216026.CDS.2348 or g.216026.CDS.163)

170. L-lysine reversible transport via proton symport
   H+ [extracellular space] + L-lysine [extracellular space] ⇌ H+ [cytosol] + L-lysine [cytosol]
   Genes: g.216026.CDS.3939 or g.216026.CDS.781

171. L-lysine transport out via proton antiport (cytoplasm to extracellular)
   H+ [extracellular space] + L-lysine [cytosol] → H+ [cytosol] + L-lysine [extracellular space]
   Genes: g.216026.CDS.2722

172. magnesium transport via ABC system, EC 3.6.3.2
   ATP [cytosol] + H2O [cytosol] + magnesium [extracellular space] → ADP [cytosol] + H+ [cytosol] + magnesium [cytosol] + phosphate [cytosol]

173. magnesium transport in/out via permease (no H+)
   magnesium [cytosol] ⇌ magnesium [extracellular space]
   Genes: g.216026.CDS.1070 or g.216026.CDS.4368 or g.216026.CDS.2227 or g.216026.CDS.3098

174. propionate transport in via proton symport irreversible
   H+ [extracellular space] + Propionate [extracellular space] → H+ [cytosol] + Propionate [cytosol]

175. Propionate transport via proton symport reversible
   H+ [cytosol] + Propionate [cytosol] ⇌ H+ [extracellular space] + Propionate [extracellular space]

176. D-ribose transport out via ABC system
   ATP [cytosol] + H2O [cytosol] + D-ribose [cytosol] → ADP [cytosol] + H+ [cytosol] + phosphate [cytosol] + D-ribose [extracellular space]
   Genes: (g.216026.CDS.4207 or g.216026.CDS.3337) and g.216026.CDS.4229 and g.216026.CDS.4340 and (g.216026.CDS.4377 or g.216026.CDS.3181)

177. D-ribose transport via ABC system, EC 3.6.3.17
   ATP [cytosol] + H2O [cytosol] + D-ribose [extracellular space] → ADP [cytosol] + H+ [cytosol] + phosphate [cytosol] + D-ribose [cytosol]
   Genes: g.216026.CDS.4340 and (g.216026.CDS.4377 or g.216026.CDS.3181) and g.216026.CDS.4229 and (g.216026.CDS.4207 or g.216026.CDS.3337)